Fatty acid biosynthesis in Nitratireductor indicus C115

Class: Lipid metabolism. Proteins placed by automatic annotation (unreviewed entries).

Member: enoyl-[acyl-carrier-protein] reductase (NADH) (EC 1.3.1.9). Genes: NA8A_11660 (K2N4A9), NA8A_01385 (K2N9S8), NA8A_15946 (K2NU37)
  a 2,3-saturated acyl-[ACP] + NAD(+) = a (2E)-enoyl-[ACP] + NADH + H(+) [RHEA:10240]
Member: beta-ketoacyl-[acyl-carrier-protein] synthase III (EC 2.3.1.180). Genes: fabH (NA8A_09119, K2P667)
  malonyl-[ACP] + acetyl-CoA + H(+) = 3-oxobutanoyl-[ACP] + CO2 + CoA [RHEA:12080]
Member: 3-hydroxyacyl-[acyl-carrier-protein] dehydratase (EC 4.2.1.59); trans-2-decenoyl-[acyl-carrier-protein] isomerase (EC 5.3.3.14). Genes: fabA (NA8A_01375, K2PB27)
  a (3R)-hydroxyacyl-[ACP] = a (2E)-enoyl-[ACP] + H2O [RHEA:13097]
  (3R)-hydroxydecanoyl-[ACP] = (2E)-decenoyl-[ACP] + H2O [RHEA:41860]
  (2E)-decenoyl-[ACP] = (3Z)-decenoyl-[ACP] [RHEA:23568]
Member: 3-oxoacyl-[acyl-carrier-protein] reductase (EC 1.1.1.100). Genes: NA8A_09574 (K2PP94)
  a (3R)-hydroxyacyl-[ACP] + NADP(+) = a 3-oxoacyl-[ACP] + NADPH + H(+) [RHEA:17397]
Member: beta-ketoacyl-[acyl-carrier-protein] synthase I (EC 2.3.1.41); beta-ketoacyl-[acyl-carrier-protein] synthase II (EC 2.3.1.179). Genes: NA8A_09564 (K2NU87)
  a fatty acyl-[ACP] + malonyl-[ACP] + H(+) = a 3-oxoacyl-[ACP] + holo-[ACP] + CO2 [RHEA:22836]
  (9Z)-hexadecenoyl-[ACP] + malonyl-[ACP] + H(+) = 3-oxo-(11Z)-octadecenoyl-[ACP] + holo-[ACP] + CO2 [RHEA:55040]
Other members. Genes: NA8A_18827 (K2NNK6), NA8A_08559 (K2NTT4), NA8A_16446 (K2NUC1), acpP (NA8A_09569, K2P6I1)
